Pathway: Cobalamin transport and metabolism - Haliaeetus albicilla (white-tailed eagle)
KEGG pathway hald04980
Organism: Haliaeetus albicilla (white-tailed eagle) (Eukaryotes > Animals > Birds > Accipitriformes)
Derived from the reference map by orthology, which does not show that the pathway is active here.
Class: Organismal Systems > Digestive system

[Interactions and regulation (reference wiring, genes placed by orthology)]
- MMAB activates Cob(II)alamin by binding.
- Cobamide coenzyme activates MMUT.
- Cobamide coenzyme binds MMAA.
- MMAA binds MMUT.
- Hydroxocobalamin/Cyanocobalamin/Methylcobalamin activates MMACHC by binding.
- Cob(II)alamin binds MMADHC.
- Cob(II)alamin activates MMADHC by binding.
- MMADHC changes state to Cob(II)alamin.
- [Methionine synthase]-cob(II)alamin activates MTRR by binding.

[Genes]
- LMBRD1 (104315123): probable lysosomal cobalamin transporter [K14617]
- ABCD4 (104310702): ATP-binding cassette sub-family D member 4 [K05678; EC 7.6.2.8]
- MMACHC (104317929): methylmalonic aciduria and homocystinuria type C protein isoform X1 [K14618; EC 1.16.1.6, 2.5.1.151]
- MMADHC (104320022): methylmalonic aciduria and homocystinuria type D protein, mitochondrial [K26006]
- MMAB (104316429): cob(I)yrinic acid a,c-diamide adenosyltransferase, mitochondrial [K00798; EC 2.5.1.17]
- MMAA (104311691): methylmalonic aciduria type A protein, mitochondrial [K07588; EC 3.6.5.-]
- MMUT (104324279): methylmalonyl-CoA mutase, mitochondrial isoform X1 [K01847; EC 5.4.99.2]
- MTRR (104325095): methionine synthase reductase [K00597; EC 1.16.1.8]
- MTR (104315376): methionine synthase [K00548; EC 2.1.1.13]
- ZNF76 (104319439): zinc finger protein 76 isoform X1 [K20828]
- ZNF143 (104316193): zinc finger protein 143 [K20828]
- PRDX1 (104316094): peroxiredoxin-1 [K13279; EC 1.11.1.24]
